7,8-dihydroneopterin triphosphate biosynthesis in Deinococcus phoenicis

Class: Cofactor biosynthesis. Proteins placed by automatic annotation (unreviewed entries).

Sub-pathway: 7,8-dihydroneopterin triphosphate from GTP
Step 1 of 1: GTP cyclohydrolase I (EC 3.5.4.16). Genes: folE (DEIPH_ctg103orf0094, A0A016QKA8)
  GTP + H2O = 7,8-dihydroneopterin 3'-triphosphate + formate + H(+) [RHEA:17473]
